Fe-Mo cofactor biosynthesis in Chroococcidiopsis thermalis PCC 7203

Class: Cofactor biosynthesis. Proteins placed by automatic annotation (unreviewed entries).

Other members. Genes: Chro_4581 (K9U6C1), Chro_4589 (K9U6U6)
